# Carbohydrate metabolism > nucleotide sugar biosynthesis > UDP-D-glucuronic acid biosynthesis

Organism: Glycine max
Source: MapMan bin assignment (PLAZA 5.0)

Carbohydrate metabolism > nucleotide sugar biosynthesis > UDP-D-glucuronic acid biosynthesis > UDP-D-glucose 6-dehydrogenase (8):
LOC100794368, LOC100781197, LOC100810907, LOC100803962, UGD1, LOC100802280, LOC100820448, LOC100799142

Carbohydrate metabolism > nucleotide sugar biosynthesis > UDP-D-glucuronic acid biosynthesis > myo-inositol oxidation pathway (MIOP) (8):
LOC100777649 LOC100788665 LOC100791726 LOC100793412 LOC100793599 LOC100794523 LOC100809388 USP1

Identifier: 3.13.3
Parent bin: Carbohydrate metabolism > nucleotide sugar biosynthesis
Child terms with annotated genes: Carbohydrate metabolism > nucleotide sugar biosynthesis > UDP-D-glucuronic acid biosynthesis > UDP-D-glucose 6-dehydrogenase (8); Carbohydrate metabolism > nucleotide sugar biosynthesis > UDP-D-glucuronic acid biosynthesis > myo-inositol oxidation pathway (MIOP) (8)
